L-kynurenine degradation in Onychostoma macrolepis

Class: Amino-acid degradation. Proteins placed by automatic annotation (unreviewed entries).

Sub-pathway: L-alanine and anthranilate from L-kynurenine
Step 1 of 1: kynureninase (EC 3.7.1.3). Genes: KYNU (G5714_006582, A0A7J6CWQ7)
  3-hydroxy-L-kynurenine + H2O = 3-hydroxyanthranilate + L-alanine + H(+) [RHEA:25143]
  L-kynurenine + H2O = anthranilate + L-alanine + H(+) [RHEA:16813]

Sub-pathway: kynurenate from L-kynurenine
Step 1 of 2: kynurenine--oxoglutarate transaminase (EC 2.6.1.7); cysteine-S-conjugate beta-lyase (EC 4.4.1.13); kynurenine--glyoxylate transaminase (EC 2.6.1.63). Genes: G5714_006961 (A0A7J6CXV2)
  L-kynurenine + 2-oxoglutarate = kynurenate + L-glutamate + H2O [RHEA:65560]
  an S-substituted L-cysteine + H2O = a thiol + pyruvate + NH4(+) [RHEA:18121]
  L-kynurenine + glyoxylate = kynurenate + glycine + H2O [RHEA:65896]
  3-hydroxy-L-kynurenine + glyoxylate = xanthurenate + glycine + H2O [RHEA:65900]
